# Coenzyme metabolism > molybdenum cofactor biosynthesis > molybdopterin biosynthesis > molybdopterin synthase complex > sulfur carrier component CNX7

Organism: Brassica rapa
Source: MapMan bin assignment (PLAZA 5.0)

Genes assigned to this bin (1):
- BraA09t38446Z

Identifier: 7.1.2.2.2
Parent bin: Coenzyme metabolism > molybdenum cofactor biosynthesis > molybdopterin biosynthesis > molybdopterin synthase complex
